One subsystem of AGORA2 Prevotella aurantiaca JCM 15754, a genome-scale metabolic model of Prevotella aurantiaca JCM 15754, version 2.01: 6 reactions and 5 genes.
Reactions are grouped by the subsystem they have in other AGORA2 strains.

- N-Acetyl-D-glucosamine 1-phosphate + H+ + UTP → Diphosphate + UDP-N-acetyl-alpha-D-glucosamine(2-) in the cytoplasm. UDP-N-Acetylglucosamine Diphosphorylase (EC 2.7.7.23), no gene assigned.
- UDP-N-acetyl-alpha-D-glucosamine(2-) ⇌ UDP-N-acetyl-D-mannosamine in the cytoplasm. UDP-N-acetylglucosamine 2-epimerase (EC 5.1.3.14), encoded by JCM15754_RS11855.
- H2O + UDP-N-acetyl-alpha-D-glucosamine(2-) ⇌ N-acetyl-D-mannosamine + H+ + UDP in the cytoplasm. UDP-N-acetyl-D-glucosamine 2-epimerase (Hydrolysis) (EC 3.2.1.183, 5.1.3.14, 5.1.3.7), encoded by JCM15754_RS11855.
- UDP-N-acetyl-alpha-D-glucosamine(2-) ⇌ UDP-N-acetyl-D-galactosamine(2-) in the cytoplasm. UDP-N-Acetylglucosamine 4-Epimerase (EC 5.1.3.7), encoded by JCM15754_RS06250.
- (R)-3-Hydroxytetradecanoyl-[acyl-carrier protein] + UDP-N-acetyl-alpha-D-glucosamine(2-) ⇌ acyl carrier protein + UDP-3-O-(3-hydroxytetradecanoyl)-N-acetylglucosamine in the cytoplasm. UDP-N-acetylglucosamine acyltransferase (EC 2.3.1.129), encoded by JCM15754_RS10615 or JCM15754_RS08290.
- Phosphoenolpyruvate + UDP-N-acetyl-alpha-D-glucosamine(2-) ⇌ phosphate + UDP-N-acetyl-3-O-(1-carboxyvinyl)-D-glucosamine in the cytoplasm. UDP-N-acetylglucosamine 1-carboxyvinyltransferase (EC 2.5.1.7), encoded by JCM15754_RS08495.

Subsystem: Aminosugar metabolism